Pathway: Styrene degradation - Melittangium boletus
KEGG pathway mbd00643
Organism: Melittangium boletus (Prokaryotes > Bacteria > Myxococcota > Melittangium)
Projected from a reference pathway through KEGG orthologs, so not all of it need apply to this organism.
Only part of this genome's gene assignments is listed here.
Class: Metabolism > Xenobiotics biodegradation and metabolism

## Reactions
- Homogentisate => 4-Maleylacetoacetate. Homogentisate + Oxygen <=> 4-Maleylacetoacetate (R02519, EC 1.13.11.5). Catalysed by homogentisate 1,2-dioxygenase: MEBOL_006377.
- 4-Fumarylacetoacetate => Fumarate + Acetoacetate. Acetoacetate + Fumarate <=> 4-Fumarylacetoacetate + H2O (R01364, EC 3.7.1.2). Catalysed by fumarylacetoacetate (FAA) hydrolase: MEBOL_006376.
- Acrylic acid => Propenoyl-CoA. Acetyl-CoA + Acrylic acid <=> Acetate + Propenoyl-CoA (R05509, EC 2.8.3.12). Catalysed by glutaconate CoA-transferase, subunit A: MEBOL_000913; glutaconate CoA-transferase, subunit B: MEBOL_000912.
- Acrylamide => Acrylic acid. Acrylic acid + Ammonia <=> Acrylamide + H2O (R05551, EC 3.5.1.4). Catalysed by amidase: MEBOL_006098, MEBOL_006338.
- 2-Phenylacetamide => Phenylacetic acid. 2-Phenylacetamide + H2O <=> Phenylacetic acid + Ammonia (R02540, EC 3.5.1.4). Catalysed by amidase: MEBOL_006098, MEBOL_006338.
